# Galactose metabolism - Halopseudomonas aestusnigri
KEGG pathway haes00052
Organism: Halopseudomonas aestusnigri (Prokaryotes > Bacteria > other Gammaproteobacteria > Halopseudomonas)
The steps and any description are KEGG's general ones. This genome's genes are matched to them by orthology.
Class: Metabolism > Carbohydrate metabolism

Reactions
* UDP-alpha-D-galactose <=> UDP-glucose. UDP-glucose <=> UDP-alpha-D-galactose (R00291, EC 5.1.3.2). Catalysed by UDP-glucose 4-epimerase: galE (LO767_09600), LO767_16935.
* D-Glucose 1-phosphate <=> UDP-glucose. UTP + D-Glucose 1-phosphate <=> Diphosphate + UDP-glucose (R00289, EC 2.7.7.9). Catalysed by UTP--glucose-1-phosphate uridylyltransferase: galU (LO767_04885).
* D-Glucose 1-phosphate <=> alpha-D-Glucose 6-phosphate (R00959, EC 5.4.2.2). Catalysed by phosphomannomutase / phosphoglucomutase: LO767_15755.
